Organism: Ibidorhyncha struthersii. Proteins placed by automatic annotation (unreviewed entries).

Sub-pathway: dimethylallyl diphosphate from isopentenyl diphosphate
Step 1 of 1: isopentenyl-diphosphate Delta-isomerase (EC 5.3.3.2). Genes: Idi1 (IBISTR_R00930, A0A7K7TUN8)
  isopentenyl diphosphate = dimethylallyl diphosphate [RHEA:23284]

Pathway: dimethylallyl diphosphate biosynthesis (isoprenoid biosynthesis) in Ibidorhyncha struthersii.
